DOPA-Responsive Dystonia (SMP0120771, PW122032)

Organism: Rattus norvegicus
Category: Metabolite Pathway / Disease
Propagated by homology from SMP0000486

Summary:
DOPA-Responsive Dystonia is a condition in which the muscles contract, experience tremors and uncontrolled movements (dystonia). Some cases are mild, while others can be severe. The beginning signs of this condition are dystonia in the legs, and clubfeet. The cause of this condition is usually a mutation in the GCH1 gene, but can sometimes be attributed to mutations in the TH or SPR genes. Tetrahydrobiopterin is an important compound in the production of neurotransmitters, specifically dopamine and serotonin, and the processing of quite a few amino acids, The mutation on GCH1 causes GTP cyclohydrase production to be reduced or absent which causes the first three steps of tetrahydrobiopterin biosynthesis to be compromised. The mutation on the SPR gene affects tetrahydrobiopterin biosynthesis by interfering with the production of sepiapterin reductase, which is needed to complete the final step of tetrahydrobiopterin biosynthesis. The TH gene mutation also affects dopamine production through the decreased function of an enzyme called tyrosine hydroxylase, which is responsible for converting tyrosine to dopamine. Dopamine is imperative in maintaining smooth muscle movements, which is why patients with DOPA-responive dystonia experience tremors and movement problems.

Reactions:
1. Guanosine triphosphate + Water => Formic acid + Formamidopyrimidine nucleoside triphosphate; catalyst: GTP cyclohydrolase (Gchfr, Gch1); EC 3.5.4.16; in Cytosol
2. Formamidopyrimidine nucleoside triphosphate + Water => Formic acid + 2,5-Diaminopyrimidine nucleoside triphosphate; catalyst: GTP cyclohydrolase (Gchfr, Gch1); EC 3.5.4.16; in Cytosol
3. 2,5-Diaminopyrimidine nucleoside triphosphate => 2,5-Diamino-6-(5'-triphosphoryl-3',4'-trihydroxy-2'-oxopentyl)-amino-4-oxopyrimidine; catalyst: GTP cyclohydrolase (Gchfr, Gch1); EC 3.5.4.16; in Cytosol
4. 2,5-Diamino-6-(5'-triphosphoryl-3',4'-trihydroxy-2'-oxopentyl)-amino-4-oxopyrimidine => Dihydroneopterin triphosphate + Water; catalyst: GTP cyclohydrolase (Gchfr, Gch1); EC 3.5.4.16; in Cytosol
5. Dihydroneopterin triphosphate => Dyspropterin + PPPi; catalyst: 6-pyruvoyl tetrahydrobiopterin synthase (Pts); EC 4.2.3.12; in Cytosol
6. Dyspropterin + NADP => 1-hydroxy-2-Oxopropyl tetrahydropterin + NADPH; catalyst: Sepiapterin reductase (Spr); EC 1.1.1.153; in Cytosol
7. Dyspropterin + NADP => 6-Lactoyltetrahydropterin + NADPH; catalyst: Sepiapterin reductase (Spr); EC 1.1.1.153; in Cytosol
8. 6-Lactoyltetrahydropterin + NADP => Tetrahydrobiopterin + NADPH; catalyst: Sepiapterin reductase (Spr); EC 1.1.1.153; in Cytosol
9. NADP + Tetrahydrobiopterin + Water => 7,8-Dihydroneopterin + NADPH; catalyst: Dihydrofolate reductase (Dhfr); EC 1.5.1.3; in Cytosol
10. 7,8-Dihydroneopterin + NADP => NADPH + Sepiapterin; catalyst: Sepiapterin reductase (Spr); EC 1.1.1.153; in Cytosol
11. 7,8-Dihydroneopterin + NADPH => NADP + Sepiapterin; catalyst: Carbonyl reductase [NADPH] 1 (Cbr1); in Cytosol
12. 7,8-Dihydroneopterin => Neopterin; in Cytosol
13. NADP + Tetrahydrobiopterin => Dihydrobiopterin + NADPH; catalyst: Dihydropteridine reductase (Qdpr); EC 1.5.1.34; in Cytosol
14. NAD + 6-Lactoyltetrahydropterin <=> 1-hydroxy-2-Oxopropyl tetrahydropterin + NADH; catalyst: Sepiapterin reductase (Spr); EC 1.1.1.153; in Cytosol
15. 6-Lactoyltetrahydropterin => Sepiapterin; in Cytosol
16. Dyspropterin + NADP => 6-Lactoyltetrahydropterin + NADPH; catalyst: Aldose reductase (Akr1b1); EC 1.1.1.21; in Cytosol
17. Dyspropterin + NADP => 6-Lactoyltetrahydropterin + NADPH; catalyst: Carbonyl reductase [NADPH] 1 (Cbr1); in Cytosol

Linked pathways:
Purine Metabolism (SMP0000050) via Guanosine triphosphate

Proteins:
Carbonyl reductase [NADPH] 1 (Cbr1, Q3KR58); Dihydrofolate reductase (Dhfr, Q920D2); GTP cyclohydrolase 1 (Gch1, P22288); GTP cyclohydrolase 1 feedback regulatory protein (Gchfr, P70552); 6-pyruvoyl tetrahydrobiopterin synthase (Pts, P27213); Sepiapterin reductase (Spr, P18297); Dihydropteridine reductase (Qdpr, P11348); Aldose reductase (Akr1b1, P07943)

Metabolites:
1-hydroxy-2-Oxopropyl tetrahydropterin; 2,5-Diamino-6-(5'-triphosphoryl-3',4'-trihydroxy-2'-oxopentyl)-amino-4-oxopyrimidine; 2,5-Diaminopyrimidine nucleoside triphosphate; 6-Lactoyltetrahydropterin; 7,8-Dihydroneopterin; Dihydrobiopterin; Dihydroneopterin triphosphate; Dyspropterin; Formamidopyrimidine nucleoside triphosphate; Formic acid; Guanosine triphosphate; NAD; NADH; NADP; NADPH; Neopterin; PPPi; Sepiapterin; Tetrahydrobiopterin; Water

References:
PMID 26100751, PMID 26220941, PMID 1985963, PMID 7802677, PMID 2557335, PMID 8702680, PMID 9092499, PMID 15489334, PMID 1939130, PMID 8137809